# Secondary metabolism > terpenoids > carotenoid biosynthesis > carotenes > zeta-carotene desaturase (ZDS)

Organism: Olea europaea
Source: MapMan bin assignment (PLAZA 5.0)

Genes assigned to this bin (2):
- Oeu021639.1
- Oeu021637.1

Identifier: 9.1.6.1.4
Parent bin: Secondary metabolism > terpenoids > carotenoid biosynthesis > carotenes
